One subsystem of AGORA2 Staphylococcus succinus subsp casei DSM 15096, a genome-scale metabolic model of Staphylococcus succinus subsp casei DSM 15096, version 2.01: 4 reactions and 2 genes.

reaction | equation | compartment | EC | gene rule | PMID
salicylate,NADH:oxygen oxidoreductase | 4-Hydroxymethylsalicylate + 2 H+ + NADH + O2 => 4-Hydroxymethylcatechol + CO2 + H2O + NAD+ | cytosol | 1.14.13.1 | CD110_RS08600 | -
salicylate,NADH:oxygen oxidoreductase | 2 H+ + m-Cresotic acid + NADH + O2 => 4-Methylcatechol + CO2 + H2O + NAD+ | cytosol | 1.14.13.1 | CD110_RS08600 | -
Acetyl-CoA:acetoacetyl-CoA transferase, alpha subunit (EC 2.8.3.8) | Naphthyl-2-methyl-succinic acid + Succinyl-CoA <=> Naphthyl-2-methyl-succinyl-CoA + Succinate | cytosol | 2.8.3.- | CD110_RS05940 and unknown gene | -
salicylate,NADH:oxygen oxidoreductase | 3-Methylsalicylate + 2 H+ + NADH + O2 => 3-Methylcatechol + CO2 + H2O + NAD+ | cytosol | 1.14.13.1 | CD110_RS08600 | -

Genes: CD110_RS08600, CD110_RS05940

Subsystem: Naphthalene degradation